Organism: Galleria mellonella. Proteins placed by automatic annotation (unreviewed entries).

Sub-pathway: AMP from adenine
Step 1 of 1: adenine phosphoribosyltransferase (EC 2.4.2.7). Genes: LOC113518615 (A0A6J1WUL9)
  AMP + diphosphate = 5-phospho-alpha-D-ribose 1-diphosphate + adenine [RHEA:16609]

Pathway: AMP biosynthesis via salvage pathway (purine metabolism) in Galleria mellonella.
